Tricarboxylic acid cycle in Acinetobacter schindleri NIPH 900

Class: Carbohydrate metabolism. Proteins placed by automatic annotation (unreviewed entries).

Sub-pathway: (S)-malate from fumarate
Step 1 of 1: fumarate hydratase (EC 4.2.1.2). Genes: fumC (F965_02343, N8WJQ7)
  (S)-malate = fumarate + H2O [RHEA:12460]

Sub-pathway: oxaloacetate from (S)-malate (quinone route)
Step 1 of 1: malate dehydrogenase (quinone) (EC 1.1.5.4). Genes: mqo (F965_00261, N8Y5M6)
  (S)-malate + a quinone = a quinol + oxaloacetate [RHEA:46012]

Sub-pathway: isocitrate from oxaloacetate
Step 1 of 2: citrate synthase (unknown stereospecificity) (EC 2.3.3.16); citrate (Si)-synthase (EC 2.3.3.1). Genes: F965_03100 (N8XX36)
  oxaloacetate + acetyl-CoA + H2O = citrate + CoA + H(+) [RHEA:16845]
Step 1 of 2: citrate synthase (unknown stereospecificity) (EC 2.3.3.16); citrate (Si)-synthase (EC 2.3.3.1); 2-methylcitrate synthase (EC 2.3.3.5). Genes: F965_00684 (N8WHJ9)
  oxaloacetate + acetyl-CoA + H2O = citrate + CoA + H(+) [RHEA:16845]
  propanoyl-CoA + oxaloacetate + H2O = (2S,3S)-2-methylcitrate + CoA + H(+) [RHEA:23780]
Step 2 of 2: aconitate hydratase (EC 4.2.1.3). Genes: F965_00240 (N8XZV6)
  citrate = D-threo-isocitrate [RHEA:10336]
Step 2 of 2: aconitate hydratase (EC 4.2.1.3); 2-methylisocitrate dehydratase (EC 4.2.1.99). Genes: F965_02156 (N8Y0H0)
  citrate = D-threo-isocitrate [RHEA:10336]
  (2S,3R)-3-hydroxybutane-1,2,3-tricarboxylate = 2-methyl-cis-aconitate + H2O [RHEA:17941]

Sub-pathway: succinate from succinyl-CoA (ligase route)
Step 1 of 1: succinate--CoA ligase (ADP-forming) (EC 6.2.1.5); succinate--CoA ligase (GDP-forming) (EC 6.2.1.4). Genes: sucC (F965_03092, N8WHQ5), sucD (F965_03091, N8WI30)
  succinate + ATP + CoA = succinyl-CoA + ADP + phosphate [RHEA:17661]
  GTP + succinate + CoA = succinyl-CoA + GDP + phosphate [RHEA:22120]

Not placed at a step:
Other members. Genes: F965_03098 (N8XW35)
